5-phospho-alpha-D-ribose 1-diphosphate biosynthesis in Deinococcus deserti VCD115

Class: Metabolic intermediate biosynthesis. Proteins placed by automatic annotation (unreviewed entries).

Member: phosphopentomutase (EC 5.4.2.7). Genes: deoB (Deide_03760, C1CZU6)
  alpha-D-ribose 1-phosphate = D-ribose 5-phosphate [RHEA:18793]
  2-deoxy-alpha-D-ribose 1-phosphate = 2-deoxy-D-ribose 5-phosphate [RHEA:27658]
